Target: Spag8
Organism: Mus musculus (translated from human by orthology)
Identifier: Q3V0Q6
Protein name: Sperm-associated antigen 8

Regulation collected from pathway and interaction resources:
1. Binding partners, no direction known: Cfp [HuRI, IntAct; PMID 32296183]; Pitx1 [HuRI, IntAct; PMID 24722188, 32296183]; Tekt3 [HuRI, IntAct; PMID 32296183]; Ubqln4 [HPRD, SPIKE; PMID 16713569]